Cofactor and Prosthetic Group Biosynthesis in Cystobacter fuscus DSM 2262
Subsystem of EMBL GEMs Cystobacter fuscus DSM 2262, a genome-scale metabolic model of Cystobacter fuscus DSM 2262. It holds 146 reactions and 136 genes.
The model file names no subsystems; reactions are grouped by the subsystem or pathway that their identifiers have in BiGG, VMH, KEGG or MetaCyc, so a group may be only a fragment of its pathway.

1. 4-Hydroxy-L-threonine kinase (4HTHRK), EC 2.7.1
   4-Hydroxy-L-threonine + ATP => ADP + H+ + O-Phospho-4-hydroxy-L-threonine  (cytosol)

2. O-Phospho-4-hydroxy-L-threonine:2-oxoglutarate aminotransferase (OHPBAT), EC 2.6.1.52
   L-Glutamate + 2-Oxo-3-hydroxy-4-phosphobutanoate <=> 2-Oxoglutarate + O-Phospho-4-hydroxy-L-threonine  (cytosol)
   Genes: WP_002624020.1

3. Pyridoxine 5'-phosphate synthase (PDX5PS)
   1-deoxy-D-xylulose 5-phosphate + NAD+ + O-Phospho-4-hydroxy-L-threonine => CO2 + H+ + 2 H2O + NADH + Pyridoxine 5'-phosphate + Phosphate  (cytosol)
   Genes: WP_002628987.1 and WP_051256711.1

4. Pyridoxine 5'-phosphate oxidase (PDX5POi), EC 1.4.3.5
   O2 + Pyridoxine 5'-phosphate => Hydrogen peroxide + Pyridoxal 5'-phosphate  (cytosol)
   Genes: WP_002628989.1 or WP_002629682.1

5. D-alanine transaminase (ALATA_D2)
   D-Alanine + Pyridoxal 5'-phosphate => Pyridoxamine 5'-phosphate + Pyruvate  (cytosol)
   Genes: WP_002624109.1

6. Hypothetical enyme (HYPOE), EC 3.1.3.74
   H2O + Pyridoxamine 5'-phosphate => Phosphate + Pyridoxamine  (cytosol)

7. Pyridoxamine 5'-phosphate oxidase (PYAM5PO), EC 1.4.3.5
   H2O + O2 + Pyridoxamine 5'-phosphate => Hydrogen peroxide + Ammonium + Pyridoxal 5'-phosphate  (cytosol)
   Genes: WP_002628989.1 or WP_002629682.1

8. Alanine transaminase (ALATA_L2)
   L-Alanine + Pyridoxal 5'-phosphate => Pyridoxamine 5'-phosphate + Pyruvate  (cytosol)
   Genes: WP_002624109.1

9. 1-deoxy-D-xylulose 5-phosphate synthase (DXPS), EC 2.2.1.7
   Glyceraldehyde 3-phosphate + H+ + Pyruvate => CO2 + 1-deoxy-D-xylulose 5-phosphate  (cytosol)
   Genes: WP_002624359.1

10. 1-deoxy-D-xylulose reductoisomerase (DXPRIi), EC 1.1.1.267
   1-deoxy-D-xylulose 5-phosphate + H+ + NADPH => 2-C-methyl-D-erythritol 4-phosphate + NADP+  (cytosol)

11. 2-C-methyl-D-erythritol 4-phosphate cytidylyltransferase (MEPCT), EC 2.7.7.60
   2-C-methyl-D-erythritol 4-phosphate + CTP + H+ => 4-(cytidine 5'-diphospho)-2-C-methyl-D-erythritol + Diphosphate  (cytosol)

12. 4-(cytidine 5'-diphospho)-2-C-methyl-D-erythritol kinase (CDPMEK), EC 2.7.1.148
   4-(cytidine 5'-diphospho)-2-C-methyl-D-erythritol + ATP => 2-phospho-4-(cytidine 5'-diphospho)-2-C-methyl-D-erythritol + ADP + H+  (cytosol)

13. 2-C-methyl-D-erythritol 2,4-cyclodiphosphate synthase (MECDPS), EC 4.6.1.12
   2-phospho-4-(cytidine 5'-diphospho)-2-C-methyl-D-erythritol => 2-C-methyl-D-erythritol 2,4-cyclodiphosphate + CMP  (cytosol)

14. 2C-methyl-D-erythritol 2,4 cyclodiphosphate dehydratase (MECDPDH2)
   2-C-methyl-D-erythritol 2,4-cyclodiphosphate + NADH => 1-hydroxy-2-methyl-2-(E)-butenyl 4-diphosphate + H2O + NAD+  (cytosol)
   Genes: WP_081713530.1

15. 1-hydroxy-2-methyl-2-(E)-butenyl 4-diphosphate reductase (dmpp) (DMPPS), EC 1.17.1.2
   H+ + 1-hydroxy-2-methyl-2-(E)-butenyl 4-diphosphate + NADH => Dimethylallyl diphosphate + H2O + NAD+  (cytosol)
   Genes: WP_002621058.1

16. Dimethylallyltranstransferase (DMATT), EC 2.5.1.1
   Dimethylallyl diphosphate + Isopentenyl diphosphate => Geranyl diphosphate + Diphosphate  (cytosol)
   Genes: WP_002620772.1 or WP_002624358.1

17. Geranyltranstransferase (GRTT), EC 2.5.1.10
   Geranyl diphosphate + Isopentenyl diphosphate => Farnesyl diphosphate + Diphosphate  (cytosol)
   Genes: WP_002620772.1 or WP_002624358.1 or WP_002631675.1

18. Heme O synthase (HEMEOS), EC 2.5.1.-
   Farnesyl diphosphate + H2O + Protoheme => Heme O + Diphosphate  (cytosol)
   Genes: WP_002621549.1

19. Octaprenyl pyrophosphate synthase (OCTDPS), EC 2.5.1.90
   Farnesyl diphosphate + 5 Isopentenyl diphosphate => All-trans-Octaprenyl diphosphate + 5 Diphosphate  (cytosol)
   Genes: WP_002621018.1

20. 1,4-dihydroxy-2-naphthoate octaprenyltransferase (DHNAOT)
   1,4-Dihydroxy-2-naphthoate + All-trans-Octaprenyl diphosphate => 2-Demethylmenaquinone 8 + CO2 + H+ + Diphosphate  (cytosol)
   Genes: WP_002625320.1

21. S-adenosylmethione:2-demethylmenaquinone methyltransferase (AMMQT8_2)
   2-Demethylmenaquinone 8 + S-Adenosyl-L-methionine => S-Adenosyl-L-homocysteine + H+ + Menaquinone 8  (cytosol)
   Genes: WP_002630120.1 or WP_043434235.1

22. 1,4-dihydroxy-2-naphthoate octaprenyltransferase (DHNAOT4), EC 2.5.1.74
   1,4-Dihydroxy-2-naphthoate + H+ + All-trans-Octaprenyl diphosphate => 2-Demethylmenaquinol 8 + CO2 + Diphosphate  (cytosol)
   Genes: WP_002625320.1

23. S-adenosylmethione:2-demthylmenaquinole methyltransferase (menaquinone 8) (AMMQLT8), EC 2.1.1.163
   2-Demethylmenaquinol 8 + S-Adenosyl-L-methionine => S-Adenosyl-L-homocysteine + H+ + Menaquinol 8  (cytosol)
   Genes: WP_002627263.1 or WP_043434235.1

24. Undecaprenyl diphosphate synthase (UDCPDPS), EC 2.5.1, 2.5.1.31, 2.5.1.
   Farnesyl diphosphate + 8 Isopentenyl diphosphate => 8 Diphosphate + Undecaprenyl diphosphate  (cytosol)
   Genes: WP_043432378.1

25. 1-hydroxy-2-methyl-2-(E)-butenyl 4-diphosphate reductase (ipdp) (IPDPS), EC 1.17.1.2
   H+ + 1-hydroxy-2-methyl-2-(E)-butenyl 4-diphosphate + NADH => H2O + Isopentenyl diphosphate + NAD+  (cytosol)
   Genes: WP_002621058.1

26. Thiazole phosphate synthesis (THZPSN)
   ATP + L-Cysteine + 1-deoxy-D-xylulose 5-phosphate + L-Tyrosine => 4-Methyl-5-(2-phosphoethyl)-thiazole + L-Alanine + AMP + CO2 + H+ + H2O + Diphosphate + 4-Hydroxy-benzyl alcohol  (cytosol)
   Genes: WP_002628644.1 or WP_002632147.1

27. Thiamine-phosphate diphosphorylase (TMPPP), EC 2.5.1.3
   2-Methyl-4-amino-5-hydroxymethylpyrimidine diphosphate + 4-Methyl-5-(2-phosphoethyl)-thiazole + H+ => Diphosphate + Thiamin monophosphate  (cytosol)
   Genes: WP_002627048.1 or WP_002628645.1 or WP_002629875.1

28. Thiamine-phosphate kinase (TMPK), EC 2.7.4.16
   ATP + Thiamin monophosphate => ADP + Thiamine diphosphate  (cytosol)
   Genes: WP_002631132.1 or WP_002632147.1

29. Thiamin pyrophosphatase (TDP), EC 3.6.1.15
   H2O + Thiamine diphosphate => H+ + Phosphate + Thiamin monophosphate  (cytosol)
   Genes: WP_043431215.1

30. 4-amino-4-deoxychorismate synthase (ADCS), EC 2.6.1.85
   Chorismate + L-Glutamine => 4-amino-4-deoxychorismate + L-Glutamate  (cytosol)
   Genes: WP_002622193.1

31. 4-aminobenzoate synthase (ADCL), EC 4.1.3.38
   4-amino-4-deoxychorismate => 4-Aminobenzoate + H+ + Pyruvate  (cytosol)
   Genes: WP_002622193.1 or WP_002629956.1

32. Dihydropteroate synthase (DHPS2), EC 2.5.1.15
   4-Aminobenzoate + 6-hydroxymethyl-dihydropterin pyrophosphate => Dihydropteroate + Diphosphate  (cytosol)
   Genes: WP_002628984.1

33. Dihydrofolate synthase (DHFS), EC 6.3.2.17
   ATP + Dihydropteroate + L-Glutamate => ADP + 7,8-Dihydrofolate + H+ + Phosphate  (cytosol)
   Genes: WP_002623543.1 or WP_002628984.1

34. Dihydrofolate reductase (DHFR), EC 1.5.1.3
   7,8-Dihydrofolate + H+ + NADPH <=> NADP+ + 5,6,7,8-Tetrahydrofolate  (cytosol)
   Genes: WP_002623171.1

35. Gamma-glutamylcysteine synthetase (GLUCYS), EC 6.3.2.2
   ATP + L-Cysteine + L-Glutamate => ADP + Gamma-L-Glutamyl-L-cysteine + H+ + Phosphate  (cytosol)

36. Glutathione synthetase (GTHS), EC 6.3.2.3
   ATP + Gamma-L-Glutamyl-L-cysteine + Glycine => ADP + Reduced glutathione + H+ + Phosphate  (cytosol)
   Genes: WP_002621449.1

37. Formaldehyde glutathione ligase (spontaneous) (FALGTHLs), EC 4.4.1.22
   Formaldehyde + Reduced glutathione <=> Hydroxymethylglutathione  (cytosol)
   Genes: none (spontaneous)

38. Formaldehyde dehydrogenase (FALDH2), EC 1.1.1, 1.1.1.284
   Hydroxymethylglutathione + NAD+ <=> S-Formylglutathione + H+ + NADH  (cytosol)
   Genes: WP_002631718.1

39. S-Formylglutathione hydralase (SFGTHi), EC 3.1.2.12
   S-Formylglutathione + H2O => Formate + Reduced glutathione + H+  (cytosol)
   Genes: WP_002631716.1

40. Glutathione oxidoreductase (GTHOr), EC 1.8.1.7
   Oxidized glutathione + H+ + NADPH <=> 2 Reduced glutathione + NADP+  (cytosol)
   Genes: WP_002630628.1

41. Glutamyl-tRNA synthetase (GLUTRS), EC 6.1.1.24
   ATP + L-Glutamate + TRNA (Glu) => AMP + L-Glutamyl-tRNA(Glu) + Diphosphate  (cytosol)
   Genes: WP_002622108.1 or WP_043428965.1

42. Glutamyl-tRNA reductase (GLUTRR), EC 1.2.1.70
   L-Glutamyl-tRNA(Glu) + H+ + NADPH => L-Glutamate 1-semialdehyde + NADP+ + TRNA (Glu)  (cytosol)
   Genes: WP_002625106.1

43. Glutamate-1-semialdehyde aminotransferase (G1SAT), EC 5.4.3.8
   L-Glutamate 1-semialdehyde <=> 5-Amino-4-oxopentanoate  (cytosol)
   Genes: WP_002624694.1 or WP_002630087.1

44. Porphobilinogen synthase (PPBNGS), EC 4.2.1.24
   2 5-Amino-4-oxopentanoate => H+ + 2 H2O + Porphobilinogen  (cytosol)
   Genes: WP_043431805.1

45. Hydroxymethylbilane synthase (HMBS), EC 4.3.1.8
   H2O + 4 Porphobilinogen => Hydroxymethylbilane + 4 Ammonium  (cytosol)
   Genes: WP_002625105.1

46. Uroporphyrinogen-III synthase (UPP3S), EC 4.2.1.75
   Hydroxymethylbilane => H2O + Uroporphyrinogen III  (cytosol)
   Genes: WP_051256821.1

47. Uroporphyrinogen methyltransferase (UPP3MT), EC 2.1.1.107
   2 S-Adenosyl-L-methionine + Uroporphyrinogen III => 2 S-Adenosyl-L-homocysteine + Dihydrosirohydrochlorin + H+  (cytosol)
   Genes: WP_002628343.1 or WP_002628344.1 or WP_051256821.1

48. Sirohydrochlorin dehydrogenase (NAD) (SHCHD2), EC 1.3.1.76
   Dihydrosirohydrochlorin + NAD+ => H+ + NADH + Sirohydrochlorin  (cytosol)
   Genes: WP_002628343.1 or WP_002628344.1 or WP_051256821.1

49. Sirohydrochlorin ferrochelatase (SHCHF), EC 4.99.1.4
   Fe2+ + Sirohydrochlorin => 3 H+ + Siroheme  (cytosol)
   Genes: WP_002628343.1 or WP_002628344.1 or WP_051256821.1

50. Uroporphyrinogen decarboxylase (uroporphyrinogen III) (UPPDC1), EC 4.1.1.37
   4 H+ + Uroporphyrinogen III => 4 CO2 + Coproporphyrinogen III  (cytosol)
   Genes: WP_043429914.1

51. Coproporphyrinogen oxidase (O2 required) (CPPPGO), EC 1.3.3.3
   Coproporphyrinogen III + 2 H+ + O2 => 2 CO2 + 2 H2O + Protoporphyrinogen IX  (cytosol)
   Genes: WP_002621556.1 or WP_002622047.1 or WP_002622654.1

52. Protoporphyrinogen oxidase (aerobic) (PPPGO), EC 1.3.3.4
   1.5 O2 + Protoporphyrinogen IX => 3 H2O + Protoporphyrin  (cytosol)
   Genes: WP_002624027.1 or WP_051256178.1

53. Ferrochelatase (FCLT), EC 4.99.1.1
   Fe2+ + Protoporphyrin => 2 H+ + Protoheme  (cytosol)
   Genes: WP_043430222.1

54. Oxygen Independent coproporphyrinogen-III oxidase (CPPPGO2), EC 1.3.99.22
   2 S-Adenosyl-L-methionine + Coproporphyrinogen III => 2 CO2 + 2 5'-Deoxyadenosine + 2 L-Methionine + Protoporphyrinogen IX  (cytosol)
   Genes: WP_002621556.1 or WP_002628381.1

55. 5'-deoxyadenosine nuclosidase (5DOAN)
   5'-Deoxyadenosine + H2O => 5'-deoxyribose + Adenine  (cytosol)

56. 4-amino-2-methyl-5-phosphomethylpyrimidine synthetase (AMPMS)
   5-amino-1-(5-phospho-D-ribosyl)imidazole + H2O => 4-Amino-2-methyl-5-phosphomethylpyrimidine + 2 Formate + 4 H+  (cytosol)
   Genes: WP_002626277.1

57. Phosphomethylpyrimidine kinase (PMPK), EC 2.7.4.7
   4-Amino-2-methyl-5-phosphomethylpyrimidine + ATP => 2-Methyl-4-amino-5-hydroxymethylpyrimidine diphosphate + ADP  (cytosol)
   Genes: WP_002629875.1

58. 2-Methyl-4-amino-5-hydroxymethylpyrimidine diphosphatase (2MAHMP)
   2-Methyl-4-amino-5-hydroxymethylpyrimidine diphosphate + H2O => 4-Amino-2-methyl-5-phosphomethylpyrimidine + H+ + Phosphate  (cytosol)
   Genes: WP_043431215.1

59. 4-amino-2-methyl-5-phosphomethylpyrimidine synthetase (AMPMS2)
   5-amino-1-(5-phospho-D-ribosyl)imidazole + H2O + NAD+ => 4-Amino-2-methyl-5-phosphomethylpyrimidine + 2 Formate + 3 H+ + NADH  (cytosol)
   Genes: WP_002626277.1

60. Aspartate 1-decarboxylase (ASP1DC), EC 4.1.1.15
   L-Aspartate + H+ => Beta-Alanine + CO2  (cytosol)
   Genes: WP_002621948.1 or WP_002622002.1

61. Pantothenate synthase (PANTS), EC 6.3.2.1
   Beta-Alanine + ATP + (R)-Pantoate => AMP + H+ + (R)-Pantothenate + Diphosphate  (cytosol)
   Genes: WP_002625031.1

62. Pantothenate kinase (PNTK), EC 2.7.1.33
   ATP + (R)-Pantothenate => D-4'-Phosphopantothenate + ADP + H+  (cytosol)
   Genes: WP_002626159.1 or WP_002626178.1 or WP_002629114.1

63. Phosphopantothenate-cysteine ligase (PPNCL2), EC 6.3.2.5
   D-4'-Phosphopantothenate + CTP + L-Cysteine => N-((R)-4-Phosphopantothenoyl)-L-cysteine + CMP + H+ + Diphosphate  (cytosol)
   Genes: WP_002623861.1

64. Phosphopantothenoylcysteine decarboxylase (PPCDC), EC 4.1.1.36
   N-((R)-4-Phosphopantothenoyl)-L-cysteine + H+ => CO2 + Pantetheine 4'-phosphate  (cytosol)
   Genes: WP_002623861.1

65. Pantetheine-phosphate adenylyltransferase (PTPATi), EC 2.7.7.3
   ATP + H+ + Pantetheine 4'-phosphate => Dephospho-CoA + Diphosphate  (cytosol)
   Genes: WP_002625995.1

66. Dephospho-CoA kinase (DPCOAK), EC 2.7.1.24
   ATP + Dephospho-CoA => ADP + CoA + H+  (cytosol)
   Genes: WP_002627144.1

67. L-aspartate oxidase (ASPO5), EC 1.5.99
   L-Aspartate + Fumarate => H+ + Iminoaspartate + Succinate  (cytosol)

68. Quinolinate synthase (QULNS), EC 2.5.1.72
   Dihydroxyacetone phosphate + Iminoaspartate => 2 H2O + Phosphate + Quinolinate  (cytosol)
   Genes: WP_002625206.1

69. Nicotinate-nucleotide diphosphorylase (carboxylating) (NNDPR), EC 2.4.2.19
   2 H+ + 5-Phospho-alpha-D-ribose 1-diphosphate + Quinolinate => CO2 + Nicotinate D-ribonucleotide + Diphosphate  (cytosol)
   Genes: WP_002630387.1

70. Biotin synthase (ala-L producing) (BTS2)
   L-Cysteine + Dethiobiotin => L-Alanine + Biotin + 2 H+  (cytosol)
   Genes: WP_002622148.1

71. Biotin synthase (BTS3r), EC 2.8.1.6
   Dethiobiotin + 2 Sulfur <=> Biotin + Hydrogen sulfide  (cytosol)

72. Biotin synthase (BTS4), EC 2.8.1.6
   S-Adenosyl-L-methionine + Dethiobiotin + Sulfur => Biotin + 5'-Deoxyadenosine + H+ + L-Methionine  (cytosol)
   Genes: WP_002622148.1

73. Cobinamide adenyltransferase (CBIAT), EC 2.5.1.17
   ATP + Cobinamide + H+ <=> Adenosyl cobinamide + Inorganic triphosphate  (cytosol)
   Genes: WP_002628312.1

74. Cob(I)alamin adenosyltransferase (CBLAT), EC 2.5.1.17
   ATP + Cob(I)alamin + H+ <=> Adenosylcobalamin + Inorganic triphosphate  (cytosol)
   Genes: WP_002628312.1

75. Cobinamide adenyltransferase (CBIAT_DELETE)
   ATP + Cobinamide + H2O => Adenosyl cobinamide + Phosphate + Diphosphate  (cytosol)
   Genes: WP_002628312.1

76. Cob(I)alamin adenosyltransferase (CBLAT_DELETE), EC 2.5.1.17
   ATP + Cob(I)alamin + H2O => Adenosylcobalamin + Phosphate + Diphosphate  (cytosol)
   Genes: WP_002628312.1

77. Cyclic pyranopterin monophosphate synthase (CPMPS), EC 4.1.99.18
   GTP + H2O => Cyclic pyranopterin monophosphate + Diphosphate  (cytosol)
   Genes: WP_002626275.1 and WP_002643406.1

78. Molybdopterin synthase (MPTS)
   Cyclic pyranopterin monophosphate + Cu2+ + 2 MoaD Protein with thiocarboxylate => 5 H+ + 2 MoaD Protein with carboxylate + Molybdopterin  (cytosol)

79. Molybdopterin synthase sulfurylase (MPTSS)
   ATP + H+ + MoaD Protein with carboxylate => MoaD Protein with bound AMP + Diphosphate  (cytosol)
   Genes: WP_002624913.1 or WP_002628646.1

80. MoaD sulfuration (nadh, assumed) (MOADSUx)
   IscS with bound sulfur + MoaD Protein with bound AMP + NADH => AMP + IscS sulfur acceptor protein + MoaD Protein with thiocarboxylate + NAD+  (cytosol)

81. ISC Cysteine desulfuration (ICYSDS)
   L-Cysteine + IscS sulfur acceptor protein => L-Alanine + IscS with bound sulfur  (cytosol)
   Genes: WP_002623346.1 or WP_002624198.1

82. ISC [2Fe-2S] regeneration (I2FE2SR)
   [2Fe-1S] desulfurated iron-sulfur cluster + IscS with bound sulfur + IscU scaffold protein => 4 H+ + IscS sulfur acceptor protein + IscU with bound [2Fe-2S] cluster  (cytosol)
   Genes: WP_002623345.1 and WP_002623346.1

83. ISC [2Fe-2S] Synthesis II (I2FE2SS2)
   FADH2 + 2 Fe2+ + 2 IscS with bound sulfur + IscU with bound [2Fe-2S] cluster => FAD + 6 H+ + 2 IscS sulfur acceptor protein + IscU with two bound [2Fe-2S] clusters  (cytosol)

84. ISC [4Fe-4S] Reduction (I4FE4SR)
   FADH2 + 2 H+ + IscU with two bound [2Fe-2S] clusters => FAD + IscU with bound [4Fe-4S] cluster  (cytosol)
   Genes: WP_002623345.1

85. ISC [4Fe-4S] Transfer (I4FE4ST)
   4 H+ + IscU with bound [4Fe-4S] cluster => [4Fe-4S] iron-sulfur cluster + IscU scaffold protein  (cytosol)
   Genes: WP_002623344.1 and WP_002623345.1

86. Lipoate synthase (LIPOS)
   [4Fe-4S] iron-sulfur cluster + 2 S-Adenosyl-L-methionine + H+ + NAD+ + Octanoate (protein bound) => [2Fe-2S] iron-sulfur cluster + 2 5'-Deoxyadenosine + 2 Fe2+ + Lipoate (protein bound) + 2 L-Methionine + NADH  (cytosol)
   Genes: WP_002626257.1

87. Biotin synthase (BTS5)
   [2Fe-2S] iron-sulfur cluster + S-Adenosyl-L-methionine + Dethiobiotin => [2Fe-1S] desulfurated iron-sulfur cluster + Biotin + 5'-Deoxyadenosine + H+ + L-Methionine  (cytosol)
   Genes: WP_002622148.1

88. ISC [2Fe-2S] Transfer (I2FE2ST)
   4 H+ + IscU with bound [2Fe-2S] cluster => [2Fe-2S] iron-sulfur cluster + IscU scaffold protein  (cytosol)
   Genes: WP_002623344.1 and WP_002623345.1

89. Molybdopterin adenylyltransferase (MPTAT), EC 2.7.7.75
   ATP + H+ + Molybdopterin => Adenylated molybdopterin + Diphosphate  (cytosol)
   Genes: WP_043428911.1

90. Bis-molybdenum cofactor synthase (BMOCOS)
   Molybdenum cofactor + Adenylated molybdopterin => AMP + Bis-molybdenum cofactor + Cu2+  (cytosol)
   Genes: WP_002626245.1 or WP_043428683.1

91. Bis-molybdopterin guanine dinucleotide synthase (single GDP) (BMOGDS1)
   Bis-molybdenum cofactor + GTP + H+ => Bis-molybdopterin mono-guanine dinucleotide + Diphosphate  (cytosol)
   Genes: WP_002630284.1

92. Bis-molybdopterin guanine dinucleotide synthase (BMOGDS2)
   Bis-molybdopterin mono-guanine dinucleotide + GTP + H+ => Bis-molybdopterin guanine dinucleotide + Diphosphate  (cytosol)
   Genes: WP_002630284.1

93. Molybdenum cofactor synthase (MOCOS)
   2 H+ + Molybdate + Adenylated molybdopterin => AMP + Cu2+ + H2O + Molybdenum cofactor  (cytosol)
   Genes: WP_002626245.1 or WP_043428683.1

94. 3,4-Dihydroxy-2-butanone-4-phosphate synthase (DB4PS), EC 4.1.99.12
   D-Ribulose 5-phosphate => 3,4-dihydroxy-2-butanone 4-phosphate + Formate + H+  (cytosol)
   Genes: WP_002626247.1 or WP_002630211.1

95. Riboflavin synthase (RBFSa), EC 2.5.1.78
   4-(1-D-Ribitylamino)-5-aminouracil + 3,4-dihydroxy-2-butanone 4-phosphate => 6,7-Dimethyl-8-(1-D-ribityl)lumazine + 2 H2O + Phosphate  (cytosol)
   Genes: WP_002630210.1

96. Riboflavin synthase (RBFSb), EC 2.5.1.9
   2 6,7-Dimethyl-8-(1-D-ribityl)lumazine => 4-(1-D-Ribitylamino)-5-aminouracil + Riboflavin  (cytosol)

97. Flavin reductase (FLVR), EC 1.5.1.41
   H+ + NADPH + Riboflavin => NADP+ + Reduced riboflavin  (cytosol)
   Genes: WP_002628348.1 and WP_043435068.1

98. Riboflavin kinase (RBFK), EC 2.7.1.26
   ATP + Riboflavin => ADP + FMN + H+  (cytosol)
   Genes: WP_002629220.1

99. FMN adenylyltransferase (FMNAT), EC 2.7.7.2
   ATP + FMN + H+ => FAD + Diphosphate  (cytosol)
   Genes: WP_002629220.1

100. FMN reductase (FMNRx), EC 1.5.1.42
   FMN + H+ + NADH => Reduced FMN + NAD+  (cytosol)
   Genes: WP_002624138.1 or WP_043434631.1

101. FMN reductase (FMNRx2), EC 1.5.1.39
   FMN + H+ + NADPH => Reduced FMN + NADP+  (cytosol)
   Genes: WP_002624138.1 or (WP_002628348.1 and WP_043435068.1)

102. 2 3 dihydroxybenzoylserine hydrolase (DHBSH_1)
   2,3-dihydroxybenzoylserine + H2O => 2,3-Dihydroxybenzoate + H+ + L-Serine  (cytosol)

103. 2,3-dihydro-2,3-dihydroxybenzoate dehydrogenase (DHBD), EC 1.3.1.28
   2,3-Dihydro-2,3-dihydroxybenzoate + NAD+ <=> 2,3-Dihydroxybenzoate + H+ + NADH  (cytosol)
   Genes: WP_002621114.1 or WP_002643396.1

104. 2,3-dihydroxybenzoate adenylate synthase (DHBS), EC 2.7.7.58
   2,3-Dihydroxybenzoate + ATP + H+ => (2,3-Dihydroxybenzoyl)adenylate + Diphosphate  (cytosol)
   Genes: WP_002643394.1

105. Enterochelin synthase (ENTCS)
   3 (2,3-Dihydroxybenzoyl)adenylate + 3 L-seryl-AMP => 6 AMP + Enterochelin + 9 H+  (cytosol)
   Genes: WP_043427856.1

106. (L-seryl)adenylate synthase (SERASr)
   ATP + H+ + L-Serine <=> Diphosphate + L-seryl-AMP  (cytosol)
   Genes: WP_002624480.1 or WP_002624890.1 or WP_081714048.1

107. 1-Deoxy-D-xylulose kinase (DXYLK), EC 2.7.1
   ATP + 1-deoxy-D-xylulose => ADP + 1-deoxy-D-xylulose 5-phosphate + H+  (cytosol)
   Genes: WP_002632615.1

108. Erythrose 4-phosphate dehydrogenase (E4PD), EC 1.2.1.72
   D-Erythrose 4-phosphate + H2O + NAD+ <=> 4-Phospho-D-erythronate + 2 H+ + NADH  (cytosol)
   Genes: WP_002627296.1

109. Erythronate 4-phosphate (4per) dehydrogenase (PERD), EC 1.1.1.290
   4-Phospho-D-erythronate + NAD+ <=> H+ + NADH + 2-Oxo-3-hydroxy-4-phosphobutanoate  (cytosol)

110. FAD reductase (FADRx), EC 1.5.1.45
   FAD + H+ + NADH => FADH2 + NAD+  (cytosol)
   Genes: WP_002627047.1

111. FAD reductase (FADRx2), EC 1.5.1.45
   FAD + H+ + NADPH => FADH2 + NADP+  (cytosol)
   Genes: WP_002628348.1 and WP_043435068.1

112. GDP diphosphokinase (GDPDPK), EC 2.7.6.5
   ATP + GDP => AMP + H+ + Guanosine 3',5'-bis(diphosphate)  (cytosol)
   Genes: WP_002629593.1 or WP_002632604.1

113. Guanosine-3',5'-bis(diphosphate) 3'-diphosphatase (PPGPPDP), EC 3.1.7.2
   H2O + Guanosine 3',5'-bis(diphosphate) => GDP + Diphosphate  (cytosol)
   Genes: WP_002627564.1 or WP_002629593.1

114. Glutathione hydralase (periplasmic) (GTHRDHpp), EC 3.4.19, 3.4.19.13
   Reduced glutathione + H2O => Cys-Gly + L-Glutamate  (periplasm)
   Genes: WP_002630041.1

115. GTP cyclohydrolase I (GTPCI), EC 3.5.4.16
   GTP + H2O => 2-Amino-4-hydroxy-6-(erythro-1,2,3-trihydroxypropyl)dihydropteridine triphosphate + Formate + H+  (cytosol)
   Genes: WP_002622837.1 or WP_076606355.1

116. Dihydroneopterin triphosphate pyrophosphatase (DNTPPA), EC 3.6.1.67
   2-Amino-4-hydroxy-6-(erythro-1,2,3-trihydroxypropyl)dihydropteridine triphosphate + H2O => Dihydroneopterin monophosphate + H+ + Diphosphate  (cytosol)
   Genes: WP_002621077.1 or WP_002626322.1 or WP_002643426.1 or WP_043432545.1

117. Dihydroneopterin monophosphate dephosphorylase (DNMPPA), EC 3.6.1.-
   Dihydroneopterin monophosphate + H2O => Dihydroneopterin + Phosphate  (cytosol)
   Genes: WP_043430237.1 or WP_043431903.1 or WP_043432545.1

118. Dihydroneopterin aldolase reversible (DHNPA2r), EC 4.1.2.25
   Dihydroneopterin <=> 6-hydroxymethyl dihydropterin + Glycolaldehyde  (cytosol)
   Genes: WP_002622807.1 or WP_002623216.1

119. 6-hydroxymethyl-dihydropterin pyrophosphokinase (HPPK2), EC 2.7.6.3
   6-hydroxymethyl dihydropterin + ATP => 6-hydroxymethyl-dihydropterin pyrophosphate + AMP + H+  (cytosol)
   Genes: WP_002623212.1

120. GTP cyclohydrolase II (25drapp) (GTPCII2), EC 3.5.4.25
   GTP + 3 H2O => 2,5-Diamino-6-(ribosylamino)-4-(3H)-pyrimidinone 5'-phosphate + Formate + 2 H+ + Diphosphate  (cytosol)
   Genes: WP_002626247.1 or WP_002630211.1

121. Diaminohydroxyphosphoribosylaminopryrimidine deaminase (25drapp) (DHPPDA2), EC 3.5.4.26
   2,5-Diamino-6-(ribosylamino)-4-(3H)-pyrimidinone 5'-phosphate + H+ + H2O => 5-Amino-6-(5'-phosphoribosylamino)uracil + Ammonium  (cytosol)
   Genes: WP_002630218.1

122. 5-amino-6-(5-phosphoribosylamino)uracil reductase (APRAUR), EC 1.1.1.193
   5-Amino-6-(5'-phosphoribosylamino)uracil + H+ + NADPH => 5-Amino-6-(5'-phosphoribitylamino)uracil + NADP+  (cytosol)
   Genes: WP_002630218.1

123. Pyrimidine phosphatase (PMDPHT), EC 3.1.3.-
   5-Amino-6-(5'-phosphoribitylamino)uracil + H2O => 4-(1-D-Ribitylamino)-5-aminouracil + Phosphate  (cytosol)

124. GTP diphosphokinase (GTPDPK), EC 2.7.6.5
   ATP + GTP => AMP + Guanosine 3'-diphosphate 5'-triphosphate + H+  (cytosol)
   Genes: WP_002620797.1 or WP_002629593.1 or WP_002632604.1

125. Guanosine 3'-diphosphate 5'-triphosphate 3'-diphosphatase (GDPTPDP), EC 3.1.7.2
   Guanosine 3'-diphosphate 5'-triphosphate + H2O => GTP + Diphosphate  (cytosol)
   Genes: WP_002627564.1

126. Hydroxymethylpyrimidine kinase (ATP) (HMPK1), EC 2.7.1.49
   4-Amino-5-hydroxymethyl-2-methylpyrimidine + ATP => 4-Amino-2-methyl-5-phosphomethylpyrimidine + ADP + H+  (cytosol)
   Genes: WP_002629875.1

127. Isochorismate synthase (ICHORS), EC 5.4.4.2
   Chorismate <=> Isochorismate  (cytosol)
   Genes: WP_002625323.1 or WP_002643395.1

128. Isochorismatase (ICHORT), EC 3.3.2.1
   H2O + Isochorismate => 2,3-Dihydro-2,3-dihydroxybenzoate + Pyruvate  (cytosol)
   Genes: WP_002629697.1 or WP_002643393.1

129. Lipoate-ATP adenylate transferase (LIPATPT), EC 2.7.7.63
   ATP + Lipoate => Lipoyl-AMP + Diphosphate  (cytosol)
   Genes: WP_002627223.1

130. Lipoyl-adenylate protein ligase (LIPAMPL)
   Lipoyl-AMP => AMP + Lipoate (protein bound)  (cytosol)
   Genes: WP_002627223.1

131. Lipoyl(octanoyl) transferase (LIPOCT)
   H+ + Octanoyl-ACP (n-C8:0ACP) => Acyl carrier protein + Octanoate (protein bound)  (cytosol)
   Genes: WP_002626251.1

132. 3-methyl-2-oxobutanoate hydroxymethyltransferase (MOHMT), EC 2.1.2.11
   3-Methyl-2-oxobutanoate + H2O + 5,10-Methylenetetrahydrofolate => 2-Dehydropantoate + 5,6,7,8-Tetrahydrofolate  (cytosol)
   Genes: WP_002625033.1

133. 2-dehydropantoate 2-reductase (DPR), EC 1.1.1.169
   2-Dehydropantoate + H+ + NADPH => NADP+ + (R)-Pantoate  (cytosol)
   Genes: WP_002620630.1 or WP_002622360.1 or WP_002629930.1

134. NAD diphosphatase (NADDP), EC 3.6.1.9
   H2O + NAD+ => AMP + 2 H+ + NMN  (cytosol)
   Genes: WP_002626900.1 or WP_002628735.1

135. Nicotinamide-nucleotide adenylyltransferase (NMNAT), EC 2.7.7.18
   ATP + H+ + NMN => NAD+ + Diphosphate  (cytosol)
   Genes: WP_081713705.1

136. NAD kinase (NADK), EC 2.7.1.23
   ATP + NAD+ => ADP + H+ + NADP+  (cytosol)
   Genes: WP_002621602.1

137. NAD nucleosidase (NADN), EC 3.5.1.-
   H2O + NAD+ => ADPribose + H+ + Nicotinamide  (cytosol)

138. Nicotinamidase (NNAM), EC 3.5.1.19
   H2O + Nicotinamide => Nicotinate + Ammonium  (cytosol)
   Genes: WP_002626041.1 or WP_002628975.1

139. Nicotinic acid mononucleotide pyrophosphorylase (NAMNPP), EC 6.3.4.21
   ATP + H2O + Nicotinate + 5-Phospho-alpha-D-ribose 1-diphosphate => ADP + Nicotinate D-ribonucleotide + Phosphate + Diphosphate  (cytosol)
   Genes: WP_002626959.1

140. NAD synthase (nh3) (NADS1), EC 6.3.1.5
   ATP + Deamino-NAD+ + Ammonium => AMP + H+ + NAD+ + Diphosphate  (cytosol)
   Genes: WP_002621938.1

141. Nmn hydrolysis (NMNR), EC 3.1.3.5
   H2O + NMN => Phosphate + N Ribosylnicotinamide C11H15N2O5  (extracellular space)
   Genes: WP_002628348.1 or WP_002629702.1

142. Octanoate non-lipoylated apo domain ligase (OCTNLL)
   ATP + H+ + Octanoate (n-C8:0) => AMP + Octanoate (protein bound) + Diphosphate  (cytosol)
   Genes: WP_002627223.1

143. Pyridoxal kinase (PYDXK), EC 2.7.1.35
   ATP + Pyridoxal => ADP + H+ + Pyridoxal 5'-phosphate  (cytosol)

144. O-succinylbenzoate-CoA synthase (SUCBZS), EC 4.2.1.113
   2-Succinyl-6-hydroxy-2,4-cyclohexadiene-1-carboxylate => H2O + O-Succinylbenzoate  (cytosol)

145. O-succinylbenzoate-CoA ligase (SUCBZL), EC 6.2.1.26
   ATP + CoA + O-Succinylbenzoate => AMP + Diphosphate + O-Succinylbenzoyl-CoA  (cytosol)
   Genes: WP_002625318.1

146. Naphthoate synthase (NPHS), EC 4.1.3.36
   O-Succinylbenzoyl-CoA => CoA + 1,4-Dihydroxy-2-naphthoate  (cytosol)
   Genes: WP_002627103.1

Genes: WP_043431215.1, WP_002622193.1, WP_002629956.1, WP_002624109.1, WP_002627263.1, WP_043434235.1, WP_002630120.1, WP_002626277.1, WP_002630218.1, WP_002621948.1, WP_002622002.1, WP_002626245.1, WP_043428683.1, WP_002630284.1, WP_002622148.1, WP_002628312.1, WP_002626275.1, WP_002643406.1, WP_002621556.1, WP_002622047.1, WP_002622654.1, WP_002628381.1, WP_002626247.1, WP_002630211.1, WP_002621114.1, WP_002643396.1, WP_002643394.1, WP_002623171.1, WP_002623543.1, WP_002628984.1, WP_002625320.1, WP_002622807.1, WP_002623216.1, WP_002620772.1, WP_002624358.1, WP_002621058.1, WP_043430237.1, WP_043431903.1, WP_043432545.1, WP_002621077.1, WP_002626322.1, WP_002643426.1, WP_002627144.1, WP_002620630.1, WP_002622360.1, WP_002629930.1, WP_002624359.1, WP_002632615.1, WP_002627296.1, WP_043427856.1, WP_002627047.1, WP_002628348.1, WP_043435068.1, WP_002631718.1, WP_043430222.1, WP_002629220.1, WP_002624138.1, WP_043434631.1, WP_002624694.1, WP_002630087.1, WP_002629593.1, WP_002632604.1, WP_002627564.1, WP_002625106.1, WP_002622108.1, WP_043428965.1, WP_002631675.1, WP_002630628.1, WP_002630041.1, WP_002621449.1, WP_002622837.1, WP_076606355.1, WP_002620797.1, WP_002621549.1, WP_002625105.1, WP_002629875.1, WP_002623212.1, WP_002623345.1, WP_002623346.1, WP_002623344.1, WP_002625323.1, WP_002643395.1, WP_002629697.1, WP_002643393.1, WP_002624198.1, WP_002627223.1, WP_002626251.1, WP_002626257.1, WP_081713530.1, WP_002625033.1, WP_043428911.1, WP_002624913.1, WP_002628646.1, WP_002626900.1, WP_002628735.1, WP_002621602.1, WP_002621938.1, WP_002626959.1, WP_081713705.1, WP_002629702.1, WP_002626041.1, WP_002628975.1, WP_002630387.1, WP_002627103.1, WP_002621018.1, WP_002624020.1, WP_002625031.1, WP_002628989.1, WP_002629682.1, WP_002628987.1, WP_051256711.1, WP_002626159.1, WP_002626178.1, WP_002629114.1, WP_043431805.1, WP_002623861.1, WP_002624027.1, WP_051256178.1, WP_002625995.1, WP_002625206.1, WP_002630210.1, WP_002624480.1, WP_002624890.1, WP_081714048.1, WP_002631716.1, WP_002628343.1, WP_002628344.1, WP_051256821.1, WP_002625318.1, WP_002628644.1, WP_002632147.1, WP_002631132.1, WP_002627048.1, WP_002628645.1, WP_043432378.1, WP_043429914.1